Organism: Aquimonas voraii. Proteins placed by automatic annotation (unreviewed entries).

Sub-pathway: L-glutamate 5-semialdehyde from L-glutamate
Step 1 of 2: glutamate 5-kinase (EC 2.7.2.11). Genes: proB (SAMN04488509_101298, A0A1G6S4R3)
  L-glutamate + ATP = L-glutamyl 5-phosphate + ADP [RHEA:14877]
Step 2 of 2: glutamate-5-semialdehyde dehydrogenase (EC 1.2.1.41). Genes: proA (SAMN04488509_101299, A0A1G6S4X4)
  L-glutamate 5-semialdehyde + phosphate + NADP(+) = L-glutamyl 5-phosphate + NADPH + H(+) [RHEA:19541]

Sub-pathway: L-proline from L-glutamate 5-semialdehyde
Step 1 of 1: pyrroline-5-carboxylate reductase (EC 1.5.1.2). Genes: proC (SAMN04488509_11136, A0A1G6YUW6)
  L-proline + NAD(+) = (S)-1-pyrroline-5-carboxylate + NADH + 2 H(+) [RHEA:14105]
  L-proline + NADP(+) = (S)-1-pyrroline-5-carboxylate + NADPH + 2 H(+) [RHEA:14109]

Pathway: L-proline biosynthesis (amino-acid biosynthesis) in Aquimonas voraii.
